Organism: Sphingopyxis witflariensis. Proteins placed by automatic annotation (unreviewed entries).

Member: D-alanine--D-alanine ligase (EC 6.3.2.4). Genes: ddl (CDQ91_04920, A0A246K530)
  2 D-alanine + ATP = D-alanyl-D-alanine + ADP + phosphate + H(+) [RHEA:11224]
Member: UDP-N-acetylmuramate dehydrogenase (EC 1.3.1.98). Genes: murB (CDQ91_04925, A0A246K3T5)
  UDP-N-acetyl-alpha-D-muramate + NADP(+) = UDP-N-acetyl-3-O-(1-carboxyvinyl)-alpha-D-glucosamine + NADPH + H(+) [RHEA:12248]
Member: glutamate racemase (EC 5.1.1.3). Genes: murI (CDQ91_03310, A0A246K6C1)
  L-glutamate = D-glutamate [RHEA:12813]
Member: UDP-N-acetylmuramoyl-L-alanine--D-glutamate ligase (EC 6.3.2.9). Genes: murD (CDQ91_04945, A0A246K3G9)
  UDP-N-acetyl-alpha-D-muramoyl-L-alanine + D-glutamate + ATP = UDP-N-acetyl-alpha-D-muramoyl-L-alanyl-D-glutamate + ADP + phosphate + H(+) [RHEA:16429]
Member: UDP-N-acetylglucosamine 1-carboxyvinyltransferase (EC 2.5.1.7). Genes: murA (CDQ91_19785, A0A246JES8)
  phosphoenolpyruvate + UDP-N-acetyl-alpha-D-glucosamine = UDP-N-acetyl-3-O-(1-carboxyvinyl)-alpha-D-glucosamine + phosphate [RHEA:18681]
Member: UDP-N-acetylmuramate--L-alanine ligase (EC 6.3.2.8). Genes: murC (CDQ91_04930, A0A246K3G4)
  UDP-N-acetyl-alpha-D-muramate + L-alanine + ATP = UDP-N-acetyl-alpha-D-muramoyl-L-alanine + ADP + phosphate + H(+) [RHEA:23372]
Member: UDP-N-acetylmuramoyl-L-alanyl-D-glutamate--2,6-diaminopimelate ligase (EC 6.3.2.13). Genes: murE (CDQ91_04960, A0A246K3D4)
  UDP-N-acetyl-alpha-D-muramoyl-L-alanyl-D-glutamate + meso-2,6-diaminopimelate + ATP = UDP-N-acetyl-alpha-D-muramoyl-L-alanyl-gamma-D-glutamyl-meso-2,6-diaminopimelate + ADP + phosphate + H(+) [RHEA:23676]
Member: peptidoglycan glycosyltransferase (EC 2.4.99.28). Genes: CDQ91_18655 (A0A246JGH5), mtgA (CDQ91_19175, A0A246JGI7), CDQ91_07220 (A0A246JZ38), pbpC (CDQ91_05580, A0A246K441), mrdB (CDQ91_04030, A0A246K6A7), CDQ91_15920 (A0A2D0AMT2)
  [GlcNAc-(1->4)-Mur2Ac(oyl-L-Ala-gamma-D-Glu-L-Lys-D-Ala-D-Ala)](n)-di-trans,octa-cis-undecaprenyl diphosphate + beta-D-GlcNAc-(1->4)-Mur2Ac(oyl-L-Ala-gamma-D-Glu-L-Lys-D-Ala-D-Ala)-di-trans,octa-cis-undecaprenyl diphosphate = [GlcNAc-(1->4)-Mur2Ac(oyl-L-Ala-gamma-D-Glu-L-Lys-D-Ala-D-Ala)](n+1)-di-trans,octa-cis-undecaprenyl diphosphate + di-trans,octa-cis-undecaprenyl diphosphate + H(+) [RHEA:23708]
Member: UDP-N-acetylmuramoyl-tripeptide--D-alanyl-D-alanine ligase (EC 6.3.2.10). Genes: murF (CDQ91_04955, A0A246K3D2)
  D-alanyl-D-alanine + UDP-N-acetyl-alpha-D-muramoyl-L-alanyl-gamma-D-glutamyl-meso-2,6-diaminopimelate + ATP = UDP-N-acetyl-alpha-D-muramoyl-L-alanyl-gamma-D-glutamyl-meso-2,6-diaminopimeloyl-D-alanyl-D-alanine + ADP + phosphate + H(+) [RHEA:28374]
Member: phospho-N-acetylmuramoyl-pentapeptide-transferase (EC 2.7.8.13). Genes: mraY (CDQ91_04950, A0A246K3E0)
  UDP-N-acetyl-alpha-D-muramoyl-L-alanyl-gamma-D-glutamyl-meso-2,6-diaminopimeloyl-D-alanyl-D-alanine + di-trans,octa-cis-undecaprenyl phosphate = di-trans,octa-cis-undecaprenyl diphospho-N-acetyl-alpha-D-muramoyl-L-alanyl-D-glutamyl-meso-2,6-diaminopimeloyl-D-alanyl-D-alanine + UMP [RHEA:28386]
Member: undecaprenyldiphospho-muramoylpentapeptide beta-N-acetylglucosaminyltransferase (EC 2.4.1.227). Genes: murG (CDQ91_04935, A0A246K3I3)
  di-trans,octa-cis-undecaprenyl diphospho-N-acetyl-alpha-D-muramoyl-L-alanyl-D-glutamyl-meso-2,6-diaminopimeloyl-D-alanyl-D-alanine + UDP-N-acetyl-alpha-D-glucosamine = di-trans,octa-cis-undecaprenyl diphospho-[N-acetyl-alpha-D-glucosaminyl-(1->4)]-N-acetyl-alpha-D-muramoyl-L-alanyl-D-glutamyl-meso-2,6-diaminopimeloyl-D-alanyl-D-alanine + UDP + H(+) [RHEA:31227]
Other members. Genes: CDQ91_20065 (A0A246JDJ9), amj (CDQ91_13740, A0A246JS48), mviN (CDQ91_07140, A0A246JYM1), CDQ91_04605 (A0A246K643), CDQ91_00060 (A0A246K6E0)

Pathway: peptidoglycan biosynthesis (cell wall biogenesis) in Sphingopyxis witflariensis.
